Vitamin B2 metabolism in Veillonella atypica ACS 134 V Col7a
Subsystem of AGORA2 Veillonella atypica ACS 134 V Col7a, a genome-scale metabolic model of Veillonella atypica ACS 134 V Col7a, version 2.01. It holds 13 reactions and 9 genes.

1. 3,4-Dihydroxy-2-butanone-4-phosphate synthase (DB4PS), EC 4.1.99.12
   D-ribulose 5-phosphate(2-) => 3,4-dihydroxy-2-butanone 4-phosphate + Formate + H+  (cytosol)
   Genes: 866778.4.566_6.peg

2. riboflavin synthase (RBFSa), EC 2.5.1.9
   4-(1-D-Ribitylamino)-5-aminouracil + 3,4-dihydroxy-2-butanone 4-phosphate => 6,7-Dimethyl-8-(1-D-ribityl)lumazine + 2 H2O + phosphate  (cytosol)
   Genes: 866778.4.565_8.peg

3. riboflavin synthase (RBFSb), EC 2.5.1.9
   2 6,7-Dimethyl-8-(1-D-ribityl)lumazine => 4-(1-D-Ribitylamino)-5-aminouracil + Riboflavin  (cytosol)
   Genes: 866778.4.567_10.peg

4. Riboflavin Kinase (RBFK), EC 2.7.1.26
   ATP + Riboflavin => ADP + FMN + H+  (cytosol)
   Genes: 866778.4.1309_17_19.peg

5. FMN Adenylyltransferase (FMNAT), EC 2.7.7.2
   ATP + FMN + H+ => FAD + Diphosphate  (cytosol)
   Genes: 866778.4.1309_17_19.peg

6. FMN reductase (FMNRx), EC 1.5.1.29
   FMN + H+ + NADH => Reduced FMN + NAD+  (cytosol)
   Genes: WP_005381907.1

7. diaminohydroxyphosphoribosylaminopryrimidine deaminase (25drapp) (DHPPDA2), EC 3.5.4.26
   2,5-Diamino-6-(ribosylamino)-4-(3H)-pyrimidinone 5-phosphate + H2O + H+ => 5-Amino-6-(5-phosphoribosylamino)uracil + Ammonium  (cytosol)
   Genes: 866778.4.568_2_5.peg

8. 5-amino-6-(5-phosphoribosylamino)uracil reductase (APRAUR), EC 1.1.1.193
   5-Amino-6-(5-phosphoribosylamino)uracil + H+ + NADPH => 5-Amino-6-(5-phosphoribitylamino)uracil + NADP+  (cytosol)
   Genes: 866778.4.568_2_5.peg

9. pyrimidine phosphatase (PMDPHT), EC 3.1.3.-
   5-Amino-6-(5-phosphoribitylamino)uracil + H2O => 4-(1-D-Ribitylamino)-5-aminouracil + phosphate  (cytosol)

10. Ferroxidase (FERO), EC 1.16.3.1
   4 Fe2+ + 4 H+ + O2 => 4 Fe3+ + 2 H2O  (cytosol)
   Genes: HMPREF9684_RS03375

11. GTP cyclohydrolase II (GTPCII), EC 3.5.4.25
   GTP + 3 H2O => 2,5-Diamino-6-hydroxy-4-(5-phosphoribosylamino)-pyrimidine + Formate + 2 H+ + Diphosphate  (cytosol)
   Genes: 866778.4.566_6.peg

12. diaminohydroxyphosphoribosylaminopyrimidine deaminase (DHPPDA), EC 3.5.4.26
   2,5-Diamino-6-hydroxy-4-(5-phosphoribosylamino)-pyrimidine + H2O + H+ => 5-Amino-6-(5-phosphoribosylamino)uracil + Ammonium  (cytosol)
   Genes: HMPREF9684_RS02905 and HMPREF9684_RS02905

13. GTP diphosphokinase (GTPDPK), EC 2.7.6.5
   ATP + GTP => AMP + Guanosine 3-diphosphate 5-triphosphate + H+  (cytosol)
   Genes: HMPREF9684_RS05305

Genes: 866778.4.568_2_5.peg, 866778.4.566_6.peg, HMPREF9684_RS02905, HMPREF9684_RS03375, 866778.4.1309_17_19.peg, WP_005381907.1, HMPREF9684_RS05305, 866778.4.565_8.peg, 866778.4.567_10.peg